Organism: Secale cereale
Source: MapMan bin assignment (PLAZA 5.0)

Genes assigned to this bin (6):
GWHGASIY039075, GWHGASIY027393, GWHGASIY017872, GWHGASIY021893, GWHGASIY043521, GWHGASIY022953

MapMan bin: RNA processing > pre-mRNA splicing > spliceosome-associated non-snRNP factor activities > splicing factor (NSR)
Identifier: 16.2.6.6
Parent bin: RNA processing > pre-mRNA splicing > spliceosome-associated non-snRNP factor activities
